MapMan bin: Protein homeostasis > ubiquitin-proteasome system > ubiquitin-fold protein deconjugation > ubiquitin deconjugation > UBP deubiquitinase activities > deubiquitinase (UBP25)
Species: Carpinus fangiana
Database: MapMan bin assignment (PLAZA 5.0)
Identifier: 19.2.3.1.1.10
Parent bin: Protein homeostasis > ubiquitin-proteasome system > ubiquitin-fold protein deconjugation > ubiquitin deconjugation > UBP deubiquitinase activities

Genes assigned to this bin (1):
- Cfa019445
